L-lysine biosynthesis via DAP pathway in Companilactobacillus nodensis DSM 19682 = JCM 14932 = NBRC 107160

Class: Amino-acid biosynthesis. Proteins placed by automatic annotation (unreviewed entries).

Sub-pathway: (S)-tetrahydrodipicolinate from L-aspartate
Step 1 of 4: aspartate kinase (EC 2.7.2.4). Genes: FD03_GL002381 (A0A0R1K4V6), FD03_GL002205 (A0A0R1K5Z2)
  L-aspartate + ATP = 4-phospho-L-aspartate + ADP [RHEA:23776]
Step 2 of 4: aspartate-semialdehyde dehydrogenase (EC 1.2.1.11). Genes: asd (FD03_GL002197, A0A0R1KDJ1)
  L-aspartate 4-semialdehyde + phosphate + NADP(+) = 4-phospho-L-aspartate + NADPH + H(+) [RHEA:24284]
Step 3 of 4: 4-hydroxy-tetrahydrodipicolinate synthase (EC 4.3.3.7). Genes: dapA (FD03_GL002201, A0A0R1K6B8), FD03_GL001229 (A0A0R1KIM1), dapA (FD03_GL001019, A0A0R1KIN8)
  L-aspartate 4-semialdehyde + pyruvate = (2S,4S)-4-hydroxy-2,3,4,5-tetrahydrodipicolinate + H2O + H(+) [RHEA:34171]

Sub-pathway: LL-2,6-diaminopimelate from (S)-tetrahydrodipicolinate (acetylase route)
Step 1 of 3: tetrahydrodipicolinate N-acetyltransferase (EC 2.3.1.89). Genes: dapH (FD03_GL002203, A0A0R1KFX7)
  (S)-2,3,4,5-tetrahydrodipicolinate + acetyl-CoA + H2O = L-2-acetamido-6-oxoheptanedioate + CoA [RHEA:13085]
Step 3 of 3: N-acetyldiaminopimelate deacetylase (EC 3.5.1.47). Genes: FD03_GL002202 (A0A0R1KD55)
  N-acetyl-(2S,6S)-2,6-diaminopimelate + H2O = (2S,6S)-2,6-diaminopimelate + acetate [RHEA:20405]

Sub-pathway: LL-2,6-diaminopimelate from (S)-tetrahydrodipicolinate (succinylase route)
Step 3 of 3: succinyl-diaminopimelate desuccinylase (EC 3.5.1.18). Genes: FD03_GL000895 (A0A0R1KCG3)
  N-succinyl-(2S,6S)-2,6-diaminopimelate + H2O = (2S,6S)-2,6-diaminopimelate + succinate [RHEA:22608]

Sub-pathway: DL-2,6-diaminopimelate from LL-2,6-diaminopimelate
Step 1 of 1: diaminopimelate epimerase (EC 5.1.1.7). Genes: dapF (FD03_GL002206, A0A0R1K5F7)
  (2S,6S)-2,6-diaminopimelate = meso-2,6-diaminopimelate [RHEA:15393]

Sub-pathway: L-lysine from DL-2,6-diaminopimelate
Step 1 of 1: diaminopimelate decarboxylase (EC 4.1.1.20). Genes: lysA (FD03_GL002204, A0A0R1K6A4)
  meso-2,6-diaminopimelate + H(+) = L-lysine + CO2 [RHEA:15101]
